Xanthomonas oryzae pv. oryzae CFBP7323

Carbohydrate-active enzymes of this genome, by CAZy family (locus or protein name [GenBank protein]).
Taxonomy ID: 64187
Lineage: cellular organisms; Bacteria; Pseudomonadati; Pseudomonadota; Gammaproteobacteria; Lysobacterales; Lysobacteraceae; Xanthomonas; Xanthomonas oryzae
Glycoside Hydrolases (GH) in 74 proteins; GlycosylTransferases (GT) in 41 proteins; Polysaccharide Lyases (PL) in 1 proteins; Carbohydrate Esterases (CE) in 5 proteins; Carbohydrate-Binding Modules (CBM) in 14 proteins

GH2
  EBA08_15800 [QBN55878.1]
  EBA08_03475 [QBN52829.1]
GH3
  EBA08_19865 [QBN55256.1]
  EBA08_21625 [QBN55486.1]
  EBA08_15805 [QBN54657.1]
  EBA08_14725 [QBN55867.1]
  EBA08_15390 [QBN54593.1]
  EBA08_09600 [QBN53732.1]
GH5
  EBA08_00195 [QBN52376.1]
  EBA08_00185 [QBN52375.1]
  EBA08_00170 [QBN52374.1]
  EBA08_09630 [QBN55791.1]
GH5+CBM2
  EBA08_03085 [QBN52771.1]
GH5+CBM63
  EBA08_02955 [QBN52757.1]
GH6
  EBA08_02960 [QBN52758.1]
GH10
  EBA08_21690 [QBN55494.1]
GH12
  EBA08_18335 [QBN55032.1]
GH13
  EBA08_18250 [QBN55021.1]
  EBA08_01870 (TreY) [QBN52605.1]
  EBA08_00600 (TreS) [QBN52424.1]
GH15
  EBA08_20975 [QBN55398.1]
  EBA08_16930 [QBN54826.1]
GH18
  EBA08_15785 [QBN54656.1]
GH23
  EBA08_12850 [QBN54214.1]
  EBA08_18630 [QBN55073.1]
GH23+CBM50
  EBA08_08020 [QBN53489.1]
  EBA08_05390 [QBN53112.1]
GH28
  EBA08_12505 [QBN54161.1]
  EBA08_03310 [QBN52806.1]
GH29
  EBA08_15535 [QBN54616.1]
  EBA08_15780 [QBN54655.1]
GH30
  EBA08_04650 [QBN53003.1]
GH33
  EBA08_15945 [QBN54676.1]
GH35
  EBA08_13420 (fragment) [QBN54297.1]
  EBA08_13415 (fragment) [QBN54296.1]
  EBA08_15920 [QBN54672.1]
  EBA08_13410 (fragment) [QBN54295.1]
  EBA08_13405 (fragment) [QBN54294.1]
GH37
  EBA08_03025 (TreA) [QBN52764.1]
GH43
  EBA08_21720 [QBN55497.1]
  EBA08_13365 [QBN54286.1]
GH43+CBM91
  EBA08_21620 [QBN55485.1]
GH51
  EBA08_16630 [QBN55888.1]
GH67
  EBA08_21605 [QBN55482.1]
GH73
  EBA08_10635 (FlgJ) [QBN53893.1]
GH77
  EBA08_01865 (MalQ) [QBN55657.1]
GH84
  EBA08_20235 [QBN55302.1]
GH89
  EBA08_03480 [QBN52830.1]
GH92
  EBA08_15910 [QBN54671.1]
GH94
  EBA08_21415 [QBN55971.1]
GH98+CBM35
  EBA08_04150 [QBN52927.1]
GH103
  EBA08_03315 (MltB) [QBN52807.1]
  EBA08_20890 [QBN55385.1]
  EBA08_21905 [QBN55523.1]
GH104
  EBA08_09360 [QBN53696.1]
GH108
  EBA08_08595 [QBN55767.1]
GH113
  EBA08_18410 [QBN55914.1]
GH115
  EBA08_21410 [QBN55452.1]
GH121
  EBA08_13370 [QBN54287.1]
GH125
  EBA08_15905 [QBN54670.1]
GH144
  EBA08_12205 [QBN54115.1]
GH158
  EBA08_04005 [QBN52911.1]
GH186
  EBA08_21840 [QBN55979.1]
GHnc
  EBA08_01790 [QBN52593.1]
  EBA08_05625 (MltG) [QBN53148.1]
  EBA08_03320 [QBN52808.1]
GHnc+GH13
  EBA08_00605 [QBN52425.1]
GT2
  EBA08_18845 [QBN55107.1]
  EBA08_18435 [QBN55043.1]
  EBA08_18425 [QBN55041.1]
  EBA08_02525 [QBN52707.1]
  EBA08_15650 [QBN54632.1]
  EBA08_03115 (MdoH) [QBN52774.1]
  EBA08_19450 [QBN55198.1]
  EBA08_03525 (PgaC) [QBN52838.1]
  EBA08_21005 [QBN55403.1]
  EBA08_09050 [QBN53652.1]
  EBA08_20115 [QBN55287.1]
GT2+GT2
  EBA08_10530 [QBN53872.1]
GT2+GTnc
  EBA08_16055 [QBN54696.1]
GT4
  EBA08_18855 (fragment) [QBN55109.1]
  EBA08_05235 [QBN53094.1]
  EBA08_13620 [QBN54328.1]
  EBA08_09085 [QBN53657.1]
  EBA08_09080 [QBN53656.1]
  EBA08_18025 [QBN54987.1]
GT5
  EBA08_01850 (GlgA) [QBN52602.1]
GT9
  EBA08_05460 [QBN53121.1]
GT19
  EBA08_14950 [QBN54525.1]
GT20
  EBA08_16935 (OtsA) [QBN54827.1]
GT25
  EBA08_00650 [QBN52433.1]
GT26
  EBA08_13595 [QBN55848.1]
GT28
  EBA08_03930 (MurG) [QBN52898.1]
GT30
  EBA08_18010 [QBN54984.1]
GT32
  EBA08_13260 [QBN54274.1]
GT41
  EBA08_04700 [QBN53011.1]
GT51
  EBA08_16050 (MrcB) [QBN54695.1]
  EBA08_15655 [QBN54633.1]
  EBA08_17575 [QBN54920.1]
GT70
  EBA08_13605 [QBN54325.1]
GT94
  EBA08_13615 [QBN54327.1]
GT119
  EBA08_03925 (FtsW) [QBN52897.1]
  EBA08_03290 (RodA) [QBN52803.1]
GT121
  EBA08_02520 [QBN52706.1]
  EBA08_18020 [QBN54986.1]
GTnc
  EBA08_18475 [QBN55048.1]
  EBA08_03650 [QBN52854.1]
PL4
  EBA08_18325 [QBN55031.1]
CE4+GH153
  EBA08_03530 (PgaB) [QBN52839.1]
CE8
  EBA08_12495 [QBN54160.1]
CE9
  EBA08_03510 (NagA) [QBN52836.1]
CE11
  EBA08_03960 [QBN55689.1]
CE20
  EBA08_21610 [QBN55483.1]
CBM32
  EBA08_12185 [QBN54111.1]
CBM48+GH13
  EBA08_01860 (TreZ) [QBN52604.1]
  EBA08_00595 (GlgB) [QBN55633.1]
  EBA08_01855 [QBN52603.1]
  EBA08_01880 (GlgX) [QBN52607.1]
  EBA08_17080 (GlgX) [QBN54845.1]
CBM50
  EBA08_02495 [QBN52702.1]
  EBA08_09255 [QBN53683.1]